One subsystem of Solanum_lycopersicum_SEED_model (samseaver/Plant_Metabolomics_Chapter), a genome-scale metabolic model of Solanum lycopersicum: 3 reactions and 4 genes.
The model file names no subsystems; reactions are grouped by the subsystem or pathway that their identifiers have in BiGG, VMH, KEGG or MetaCyc, so a group may be only a fragment of its pathway.

reaction | equation | compartment | EC | gene rule | PMID
NADPH thioredoxin reductase | NADPH + Ox-Thioredoxin -> NADP + H+ + Red-Thioredoxin | cytosol_0 | 1.8.1.9 | Solyc10g080080.1.1 or Solyc04g016010.2.1 or Solyc03g032000.2.1 or Solyc02g082250.2.1 | -
NADPH thioredoxin reductase d0 | NADPH + Ox-Thioredoxin -> NADP + H+ + Red-Thioredoxin | stroma_0 | 1.8.1.9 | Solyc10g080080.1.1 or Solyc04g016010.2.1 or Solyc03g032000.2.1 or Solyc02g082250.2.1 | -
NADPH thioredoxin reductase m0 | NADPH + Ox-Thioredoxin -> NADP + H+ + Red-Thioredoxin | mitochondria_0 | 1.8.1.9 | Solyc10g080080.1.1 or Solyc04g016010.2.1 or Solyc03g032000.2.1 or Solyc02g082250.2.1 | -

Subsystem: thioredoxin pathway